Organism: Mycolicibacterium alvei. Proteins placed by automatic annotation (unreviewed entries).

Sub-pathway: FAD from FMN
Step 1 of 1: FAD synthase (EC 2.7.7.2); riboflavin kinase (EC 2.7.1.26). Genes: ribF (MALV_13510, A0A6N4UM72)
  FMN + ATP + H(+) = FAD + diphosphate [RHEA:17237]
  riboflavin + ATP = FMN + ADP + H(+) [RHEA:14357]

Pathway: FAD biosynthesis (cofactor biosynthesis) in Mycolicibacterium alvei.
